# Protein modification > phosphorylation > TKL protein kinase superfamily > LRR-X protein kinase families > protein kinase (LRR-Xb)

Organism: Eragrostis curvula
Source: MapMan bin assignment (PLAZA 5.0)

Genes assigned to this bin (14):
EJB05_55379 EJB05_25485 EJB05_25237 EJB05_40719 EJB05_25228 EJB05_57038 EJB05_54325 EJB05_29240 EJB05_23093 EJB05_42047 EJB05_42035 EJB05_11460 EJB05_24689 EJB05_11660

Identifier: 18.4.1.10.2
Parent bin: Protein modification > phosphorylation > TKL protein kinase superfamily > LRR-X protein kinase families
